Path2Models BMID000000140971: Lipoic acid metabolism
Organism: Neurospora crassa (strain ATCC 24698 / 74-OR23-1A / CBS 708.71 / DSM 1257 / FGSC 987)
6 reactions and 3 genes.
The model assigns no subsystems; reactions are grouped by the KEGG pathway of their KEGG reaction, so a group may be only a fragment of its pathway. Arrows are two-way because the pipeline did not curate directions.

1. R07771, EC 2.7.7.63
   AMP + a [lipoyl-carrier protein] N6-lipoyl-L-lysine <=> lipoyl-AMP(1-) + apoprotein  (intracellular)
   Genes: NCU05421

2. ATP:lipoate adenylyltransferase, EC 2.7.7.63
   H(+) + lipoate + ATP <=> diphosphate(3-) + lipoyl-AMP(1-)  (intracellular)
   Genes: NCU05421

3. lipoyl-[acp]:protein N6-lipoyltransferase, EC 2.3.1.181
   holo-[acyl-carrier protein] + a [lipoyl-carrier protein] N6-lipoyl-L-lysine <=> Lipoyl-[acp] + apoprotein  (intracellular)
   Genes: NCU00596

4. octanoyl-[acp]:sulfur sulfurtransferase, EC 2.8.1.8
   2 5'-deoxyadenosine + 2 L-methionine zwitterion + Lipoyl-[acp] <=> 2 S-adenosyl-L-methionine + 2 a sulfur acceptor + octanoyl-[acyl-carrier protein]  (intracellular)
   Genes: NCU00565

5. protein N6-(octanoyl)lysine:sulfur sulfurtransferase, EC 2.8.1.8
   2 5'-deoxyadenosine + 2 L-methionine zwitterion + a [lipoyl-carrier protein] N6-lipoyl-L-lysine <=> 2 S-adenosyl-L-methionine + Protein N6-(octanoyl)lysine + 2 a sulfur acceptor  (intracellular)
   Genes: NCU00565

6. octanoyl-[acp]:protein N6-octanoyltransferase, EC 2.3.1.181
   apoprotein + octanoyl-[acyl-carrier protein] <=> Protein N6-(octanoyl)lysine + holo-[acyl-carrier protein]  (intracellular)
   Genes: NCU00596